3-deoxy-D-manno-octulosonate biosynthesis in Gellertiella hungarica

Class: Carbohydrate biosynthesis. Proteins placed by automatic annotation (unreviewed entries).

Sub-pathway: 3-deoxy-D-manno-octulosonate from D-ribulose 5-phosphate
Step 2 of 3: 3-deoxy-8-phosphooctulonate synthase (EC 2.5.1.55). Genes: kdsA (GGR23_002090, A0A7W6J508)
  D-arabinose 5-phosphate + phosphoenolpyruvate + H2O = 3-deoxy-alpha-D-manno-2-octulosonate-8-phosphate + phosphate [RHEA:14053]
